Organism: Actinoplanes awajinensis subsp. mycoplanecinus. Proteins placed by automatic annotation (unreviewed entries).

Sub-pathway: 1-deoxy-D-xylulose 5-phosphate from D-glyceraldehyde 3-phosphate and pyruvate
Step 1 of 1: 1-deoxy-D-xylulose-5-phosphate synthase (EC 2.2.1.7). Genes: dxs (ADL15_14005, A0A0X3UVK8)
  D-glyceraldehyde 3-phosphate + pyruvate + H(+) = 1-deoxy-D-xylulose 5-phosphate + CO2 [RHEA:12605]

Pathway: 1-deoxy-D-xylulose 5-phosphate biosynthesis (metabolic intermediate biosynthesis) in Actinoplanes awajinensis subsp. mycoplanecinus.
